L-threonine degradation via propanoate pathway in Clostridium chauvoei JF4335

Class: Amino-acid degradation. Proteins placed by automatic annotation (unreviewed entries).

Sub-pathway: propanoate from L-threonine
Step 1 of 4: threonine ammonia-lyase (EC 4.3.1.19). Genes: CCH01_13880 (A0A1U6JDN9)
  L-threonine = 2-oxobutanoate + NH4(+) [RHEA:22108]
